Glutathione metabolism in Streptomyces broussonetiae

Class: Sulfur metabolism. Proteins placed by automatic annotation (unreviewed entries).

Member: glutathione gamma-glutamate hydrolase (EC 3.4.19.13); gamma-glutamyltransferase (EC 2.3.2.2). Genes: ggt (GQF42_34285, A0A6I6NCD5)
  an S-substituted glutathione + H2O = an S-substituted L-cysteinylglycine + L-glutamate [RHEA:59468]
  an N-terminal (5-L-glutamyl)-[peptide] + an alpha-amino acid = 5-L-glutamyl amino acid + an N-terminal L-alpha-aminoacyl-[peptide] [RHEA:23904]
  glutathione + H2O = L-cysteinylglycine + L-glutamate [RHEA:28807]
